A KEGG organism pathway
Organism: Mastomys coucha (southern multimammate mouse) (Eukaryotes > Animals > Mammals > Rodents)
Genes are placed on KEGG's reference pathway by orthology. The organism may not use every step.

## Interactions and regulation (reference wiring, genes placed by orthology)
Endoxifen inhibits Esr1/Esr2.
Fulvestrant (JAN/USP/INN) inhibits Esr1/Esr2.
Estradiol-17beta has lost its interaction with Esr1/Esr2.
Esr1/Esr2 binds Ncoa3/Med1/Carm1.
Estradiol-17beta activates Gper1.
Gper1 activates 116091495 [GNAS]/116091496 [GNAS].
116091495 [GNAS]/116091496 [GNAS] activates Src and Adcy1 group (Adcy1, Adcy2, Adcy3, Adcy4, Adcy5, Adcy6, Adcy7, Adcy8, Adcy9).
Src activates Mmp2/Mmp9.
Mmp2/Mmp9 activates Hbegf.
Hbegf activates Hbegf.
Hbegf activates Egfr.
Egfr activates Shc1 group (Shc1, Shc2, Shc3, Shc4) and Pik3cb group (Pik3cb, Pik3ca, Pik3cd, Pik3r2, Pik3r1, Pik3r3).
Shc1 group activates Grb2.
Grb2 activates Sos1/Sos2.
Sos1/Sos2 activates Kras/Nras.
Kras/Nras activates Araf/Braf/Raf1.
Araf/Braf/Raf1 activates Map2k1/Map2k2 by phosphorylation.
Map2k1/Map2k2 activates Mapk6/Mapk1/Mapk3 by phosphorylation.
Mapk6/Mapk1/Mapk3 activates Jun and Fos by phosphorylation.
Pik3cb group indirectly activates Akt1/Akt2/Akt3.
Akt1/Akt2/Akt3 indirectly activates Mtor.
Mtor activates Rps6kb1/Rps6kb2.
Rps6kb1/Rps6kb2 activates Ncoa3/Med1/Carm1, Esr1/Esr2 and Fos/Jun/Sp1 by phosphorylation.
Ncoa3/Med1/Carm1 binds Fos/Jun/Sp1.
Adcy1 group activates 3',5'-Cyclic AMP.
3',5'-Cyclic AMP activates Prkaca/Prkacb.
Prkaca/Prkacb inhibits Araf/Braf/Raf1 by phosphorylation.
Prkaca/Prkacb activates Esr1/Esr2, Ncoa3/Med1/Carm1, Fos/Jun/Sp1 and Rps6kb1/Rps6kb2 by phosphorylation.
Esr1/Esr2 binds Ncor1.
Igf1 activates Igf1r.
Igf1r activates Shc1 group and Pik3cb group.
Gper1 binds Ptk2 and Src.
Ptk2 binds Src.
Ptk2 activates Pik3cb group.
Tamoxifen (INN) activates Gper1.
Erbb2 activates Shc1 group and Pik3cb group.
Ncoa3/Med1/Carm1 binds Src.
Src activates Esr1/Esr2, Ncoa3/Med1/Carm1 and Fos/Jun/Sp1 by phosphorylation.
Mapk13 group (Mapk13, Mapk14, Mapk11, Mapk12) activates Esr1/Esr2, Ncoa3/Med1/Carm1 and Fos/Jun/Sp1 by phosphorylation.
Jag1/Jag2 activates Notch1 group (Notch1, Notch2, Notch3, Notch4).
Bcl2 inhibits Bax, Bad and Bik.
Mapk10/Mapk9/Mapk8 activates Esr1/Esr2, Ncoa3/Med1/Carm1 and Fos/Jun/Sp1 by phosphorylation.
Mdm2 inhibits Tp53.
Tp53 activates 116096224 [CDKN2A], Cdkn2c, Cdkn1a and Cdkn1b.
Cdkn1a inhibits Cdk4.
Cdk4 inhibits Rb1.
Rb1 inhibits E2f1/E2f2/E2f3.
116096224 [CDKN2A] inhibits Cdk4.
Cdkn1b inhibits Cdk4.
Cdkn2c inhibits Cdk4.
Ccnd1 activates Cdk4.
Dll1/Dll4/Dll3 activates Notch1 group.

## Genes
Pik3cb (116073929): phosphatidylinositol 4,5-bisphosphate 3-kinase catalytic subunit beta isoform isoform X1 [K00922; EC 2.7.1.153]
Pik3ca (116095058): phosphatidylinositol 4,5-bisphosphate 3-kinase catalytic subunit alpha isoform isoform X1 [K00922; EC 2.7.1.153]
Pik3cd (116097037): phosphatidylinositol 4,5-bisphosphate 3-kinase catalytic subunit delta isoform isoform X1 [K00922; EC 2.7.1.153]
Mmp2 (116069868): 72 kDa type IV collagenase [K01398; EC 3.4.24.24]
Mmp9 (116092533): matrix metalloproteinase-9 [K01403; EC 3.4.24.35]
Cdk4 (116075684): cyclin-dependent kinase 4 [K02089; EC 2.7.11.22]
Bad (116103467): bcl2-associated agonist of cell death isoform X1 [K02158]
Bax (116102201): apoptosis regulator BAX isoform X1 [K02159]
Bcl2 (116097315): apoptosis regulator Bcl-2 [K02161]
Notch1 (116089856): neurogenic locus notch homolog protein 1 [K02599]
Pik3r2 (116069491): phosphatidylinositol 3-kinase regulatory subunit beta [K02649]
Pik3r1 (116083721): phosphatidylinositol 3-kinase regulatory subunit alpha isoform X1 [K02649]
Pik3r3 (116096465): phosphatidylinositol 3-kinase regulatory subunit gamma isoform X1 [K02649]
Sos1 (116080813): son of sevenless homolog 1 [K03099]
Sos2 (116080934): son of sevenless homolog 2 isoform X1 [K03099]
Gper1 (116068650): G-protein coupled estrogen receptor 1 [K04246]
Prkaca (116069698): cAMP-dependent protein kinase catalytic subunit alpha isoform X1 [K04345; EC 2.7.11.11]
Prkacb (116093928): cAMP-dependent protein kinase catalytic subunit beta isoform X1 [K04345; EC 2.7.11.11]
Egfr (116071392): epidermal growth factor receptor [K04361; EC 2.7.10.1]
Grb2 (116076719): growth factor receptor-bound protein 2 [K04364]
Braf (116098774): serine/threonine-protein kinase B-raf isoform X1 [K04365; EC 2.7.11.1]
Raf1 (116099433): RAF proto-oncogene serine/threonine-protein kinase isoform X1 [K04366; EC 2.7.11.1]
Map2k1 (116073764): dual specificity mitogen-activated protein kinase kinase 1 [K04368; EC 2.7.12.2]
Map2k2 (116076013): dual specificity mitogen-activated protein kinase kinase 2 isoform X1 [K04369; EC 2.7.12.2]
Mapk6 (116073648): mitogen-activated protein kinase 6 [K04371; EC 2.7.11.24]
Mapk1 (116085641): mitogen-activated protein kinase 1 [K04371; EC 2.7.11.24]
Mapk3 (116102969): mitogen-activated protein kinase 3 [K04371; EC 2.7.11.24]
Fos (116080518): proto-oncogene c-Fos [K04379]
Mapk10 (116067982): mitogen-activated protein kinase 10 isoform X1 [K04440; EC 2.7.11.24]
Mapk9 (116076765): mitogen-activated protein kinase 9 isoform X1 [K04440; EC 2.7.11.24]
Mapk8 (116085336): mitogen-activated protein kinase 8 isoform X1 [K04440; EC 2.7.11.24]
Mapk13 (116075101): mitogen-activated protein kinase 13 [K04441; EC 2.7.11.24]
Mapk14 (116075516): mitogen-activated protein kinase 14 isoform X1 [K04441; EC 2.7.11.24]
Mapk11 (116077765): mitogen-activated protein kinase 11 isoform X1 [K04441; EC 2.7.11.24]
Mapk12 (116077791): mitogen-activated protein kinase 12 isoform X1 [K04441; EC 2.7.11.24]
Jun (116096245): transcription factor AP-1 [K04448]
Tp53 (116077116): cellular tumor antigen p53 isoform X1 [K04451]
Akt1 (116079779): RAC-alpha serine/threonine-protein kinase [K04456; EC 2.7.11.1]
Akt2 (116101889): RAC-beta serine/threonine-protein kinase [K04456; EC 2.7.11.1]
Akt3 (116104026): RAC-gamma serine/threonine-protein kinase isoform X1 [K04456; EC 2.7.11.1]
Ccnd1 (116103285): G1/S-specific cyclin-D1 isoform X1 [K04503]
116091495: guanine nucleotide-binding protein G(s) subunit alpha isoforms short isoform X1 [K04632]
116091496: neuroendocrine secretory protein 55 [K04632]
Ncor1 (116078675): nuclear receptor corepressor 1 [K04650]
Sp1 (116080468): transcription factor Sp1 isoform X1 [K04684]
Rps6kb1 (116079205): ribosomal protein S6 kinase beta-1 isoform X1 [K04688; EC 2.7.11.1]
Rps6kb2 (116103319): ribosomal protein S6 kinase beta-2 isoform X1 [K04688; EC 2.7.11.1]
Erbb2 (116077605): receptor tyrosine-protein kinase erbB-2 isoform X1 [K05083; EC 2.7.10.1]
Igf1r (116102373): insulin-like growth factor 1 receptor isoform X1 [K05087; EC 2.7.10.1]
Igf1 (116076407): insulin-like growth factor I isoform X1 [K05459]
Abcb11 (116091659): bile salt export pump [K05664]
Src (116091289): proto-oncogene tyrosine-protein kinase Src isoform X1 [K05704; EC 2.7.10.2]
Ptk2 (116073569): focal adhesion kinase 1 isoform X1 [K05725; EC 2.7.10.2]
Carm1 (116072113): histone-arginine methyltransferase CARM1 isoform X1 [K05931; EC 2.1.1.319]
Dll1 (116078288): delta-like protein 1 [K06051]
Dll4 (116090720): delta-like protein 4 [K06051]
Dll3 (116101907): delta-like protein 3 [K06051]
Jag1 (116091010): protein jagged-1 [K06052]
Shc1 (116093178): SHC-transforming protein 1 isoform X1 [K06279]
Rb1 (116085075): retinoblastoma-associated protein [K06618]
E2f3 (116081717): transcription factor E2F3 isoform X1 [K06620]
116096224: cyclin-dependent kinase inhibitor 2A [K06621]
Cdkn2c (116096405): cyclin-dependent kinase 4 inhibitor C [K06622]
Cdkn1b (116099702): cyclin-dependent kinase inhibitor 1B [K06624]
Cdkn1a (116075178): cyclin-dependent kinase inhibitor 1 [K06625]
Mdm2 (116075923): E3 ubiquitin-protein ligase Mdm2 isoform X1 [K06643; EC 2.3.2.27]
Mtor (116097015): serine/threonine-protein kinase mTOR isoform X1 [K07203; EC 2.7.11.1]
Kras (116099791): GTPase KRas isoform X1 [K07827]
Nras (116093530): GTPase NRas [K07828]
Adcy1 (116069116): adenylate cyclase type 1 [K08041; EC 4.6.1.1]
Adcy2 (116083593): adenylate cyclase type 2 isoform X1 [K08042; EC 4.6.1.1]
Adcy3 (116079663): adenylate cyclase type 3 isoform X1 [K08043; EC 4.6.1.1]
Adcy4 (116084111): adenylate cyclase type 4 isoform X1 [K08044; EC 4.6.1.1]
Adcy5 (116085856): adenylate cyclase type 5 [K08045; EC 4.6.1.1]
Adcy6 (116079067): adenylate cyclase type 6 [K08046; EC 4.6.1.1]
Adcy7 (116069817): adenylate cyclase type 7 isoform X1 [K08047; EC 4.6.1.1]
Adcy8 (116082049): adenylate cyclase type 8 isoform X1 [K08048; EC 4.6.1.1]
Adcy9 (116084214): adenylate cyclase type 9 isoform X1 [K08049; EC 4.6.1.1]
Hbegf (116087013): proheparin-binding EGF-like growth factor [K08523]
Esr1 (116078810): estrogen receptor [K08550]
Esr2 (116079837): estrogen receptor beta [K08551]
Araf (116073820): serine/threonine-protein kinase A-Raf [K08845; EC 2.7.11.1]
E2f2 (116095785): transcription factor E2F2 [K09389]
Ncoa3 (116091403): nuclear receptor coactivator 3 isoform X1 [K11256; EC 2.3.1.48]
Med1 (116076782): mediator of RNA polymerase II transcription subunit 1 isoform X1 [K15144]
Shc2 (116076241): SHC-transforming protein 2 isoform X1 [K17447]
Shc3 (116081462): SHC-transforming protein 3 [K17448]
Shc4 (116090849): SHC-transforming protein 4 [K17449]
E2f1 (116091213): transcription factor E2F1 [K17454]
Bik (116076959): Bcl-2-interacting killer [K18452]
Notch2 (116093487): neurogenic locus notch homolog protein 2 [K20994]
Notch3 (116075773): neurogenic locus notch homolog protein 3 [K20995]
Notch4 (116075324): neurogenic locus notch homolog protein 4 isoform X1 [K20996]
Jag2 (116080138): protein jagged-2 isoform X1 [K21635]

This pathway is Endocrine resistance - Mastomys coucha (southern multimammate mouse).
KEGG pathway mcoc01522
Class: Human Diseases > Drug resistance: antineoplastic

Endocrine therapy is a key treatment strategy to control or eradicate hormone-responsive breast cancer. The most commonly used endocrine therapy agents are selective estrogen receptor modulators (SERMs, e.g. tamoxifen), estrogen synthesis inhibitors (e.g. aromatase inhibitors (AIs) such as anastrozole, letrozole, and exemestane), and selective estrogen receptor down-regulators (SERDs, e.g. fulvestrant). However, resistance to these agents has become a major clinical obstacle. Mechanisms of endocrine resistance include loss of ER-alpha expression, altered expression of coactivators or coregulators that play a critical role in ER-mediated gene transcription, ligand-independent growth factor signaling cascades that activate kinases and ER-phosphorylation, altered availability of active tamoxifen metabolites regulated by drug-metabolizing enzymes, such as CYP2D6, and deregulation of the cell cycle and apoptotic machinery.
